RNA polymerase - Pseudoalteromonas distincta
KEGG pathway pdv03020
Organism: Pseudoalteromonas distincta (Prokaryotes > Bacteria > other Gammaproteobacteria > Pseudoalteromonas)
Projected from a reference pathway through KEGG orthologs, so not all of it need apply to this organism.
Class: Genetic Information Processing > Transcription

Genes:
* rpoB (FFU37_00010): DNA-directed RNA polymerase subunit beta [K03043; EC 2.7.7.6]
* rpoC (FFU37_00015): DNA-directed RNA polymerase subunit beta' [K03046; EC 2.7.7.6]
* rpoA (FFU37_14225): DNA-directed RNA polymerase subunit alpha [K03040; EC 2.7.7.6]
* rpoZ (FFU37_16480): DNA-directed RNA polymerase subunit omega [K03060; EC 2.7.7.6]
